Propanoate metabolism - Solidesulfovibrio magneticus
KEGG pathway dma00640
Organism: Solidesulfovibrio magneticus (Prokaryotes > Bacteria > Thermodesulfobacteriota > Solidesulfovibrio)
The steps and any description are KEGG's general ones. This genome's genes are matched to them by orthology.
Class: Metabolism > Carbohydrate metabolism

[Reactions]
- Propanoyl-CoA <=> Propionyladenylate. Propionyladenylate + CoA <=> AMP + Propanoyl-CoA (R00926, EC 6.2.1.1). Catalysed by acetyl-CoA synthetase: acs (DMR_06660), acsA (DMR_17770), acs (DMR_19670).
- Propionyladenylate <=> Propanoate. ATP + Propanoate <=> Diphosphate + Propionyladenylate (R01354, EC 6.2.1.1). Catalysed by acetyl-CoA synthetase: acs, acsA.
- Propanoate <=> Propanoyl-CoA. ATP + Propanoate + CoA <=> ADP + Orthophosphate + Propanoyl-CoA (R00920, EC 6.2.1.13). Catalysed by acetate---CoA ligase (ADP-forming): DMR_20040.
- Enzyme N6-(dihydrolipoyl)lysine => Enzyme N6-(lipoyl)lysine. Enzyme N6-(dihydrolipoyl)lysine + NAD+ <=> Enzyme N6-(lipoyl)lysine + NADH + H+ (R07618, EC 1.8.1.4). Catalysed by dihydrolipoyl dehydrogenase: DMR_31800.
- beta-Alanine <=> 3-Oxopropanoate. beta-Alanine + 2-Oxoglutarate <=> 3-Oxopropanoate + L-Glutamate (R00908, EC 2.6.1.19). Catalysed by 4-aminobutyrate aminotransferase / (S)-3-amino-2-methylpropionate transaminase / 5-aminovalerate transaminase: gabT (DMR_22640).
- Acetyl-CoA => Malonyl-CoA. ATP + Acetyl-CoA + HCO3- <=> ADP + Orthophosphate + Malonyl-CoA (R00742, EC 6.4.1.2). Catalysed by acetyl-CoA carboxylase carboxyl transferase subunit alpha: DMR_12710.
- Succinate <=> Succinyl-CoA. ATP + Succinate + CoA <=> ADP + Orthophosphate + Succinyl-CoA (R00405, EC 6.2.1.5). Catalysed by succinyl-CoA synthetase alpha subunit: sucC_sucD (DMR_18800).
